# Aminoacyl-tRNA biosynthesis - Latilactobacillus sakei subsp. sakei
KEGG pathway lsa00970
Organism: Latilactobacillus sakei subsp. sakei (Prokaryotes > Bacteria > Bacilli > Latilactobacillus)
The steps and any description are KEGG's general ones. This genome's genes are matched to them by orthology.
Class: Genetic Information Processing > Translation

[Reactions]
- L-Asparaginyl-tRNA(Asn) => L-Aspartyl-tRNA(Asn). L-Asparaginyl-tRNA(Asn) + L-Glutamate + Orthophosphate + ADP <=> L-Aspartyl-tRNA(Asn) + L-Glutamine + ATP + H2O (R04212, EC 6.3.5.6). Catalysed by aspartyl-tRNA(Asn)/glutamyl-tRNA(Gln) amidotransferase subunit A: gatA (LCA_1547); aspartyl-tRNA(Asn)/glutamyl-tRNA(Gln) amidotransferase subunit B: gatB (LCA_1546); aspartyl-tRNA(Asn)/glutamyl-tRNA(Gln) amidotransferase subunit C: gatC (LCA_1548).
- L-Glutamate => L-Glutamyl-tRNA(Gln). ATP + L-Glutamate + tRNA(Gln) <=> AMP + Diphosphate + L-Glutamyl-tRNA(Gln) (R03651, EC 6.1.1.24). Catalysed by nondiscriminating glutamyl-tRNA synthetase: gltX (LCA_0290).
- Glutaminyl-tRNA => L-Glutamyl-tRNA(Gln). Glutaminyl-tRNA + L-Glutamate + Orthophosphate + ADP <=> L-Glutamyl-tRNA(Gln) + L-Glutamine + ATP + H2O (R03905, EC 6.3.5.7). Catalysed by aspartyl-tRNA(Asn)/glutamyl-tRNA(Gln) amidotransferase subunit A: gatA; aspartyl-tRNA(Asn)/glutamyl-tRNA(Gln) amidotransferase subunit B: gatB; aspartyl-tRNA(Asn)/glutamyl-tRNA(Gln) amidotransferase subunit C: gatC.
- L-Glutamate => L-Glutamyl-tRNA(Glu). tRNA(Glu) + L-Glutamate + ATP <=> L-Glutamyl-tRNA(Glu) + Diphosphate + AMP (R05578, EC 6.1.1.24). Catalysed by nondiscriminating glutamyl-tRNA synthetase: gltX.

[Other genes on the map]
- tRNA-Ala-1: tRNA-Ala [K14218]
- tRNA-Ala-2: tRNA-Ala [K14218]
- tRNA-Arg-1: tRNA-Arg [K14219]
- tRNA-Arg-2: tRNA-Arg [K14219]
- tRNA-Arg-3: tRNA-Arg [K14219]
- tRNA-Arg-4: tRNA-Arg [K14219]
- tRNA-Arg-5: tRNA-Arg [K14219]
- tRNA-Asn-1: tRNA-Asn [K14220]
- tRNA-Asn-2: tRNA-Asn [K14220]
- tRNA-Asp-1: tRNA-Asp [K14221]
- tRNA-Asp-2: tRNA-Asp [K14221]
- tRNA-Asp-3: tRNA-Asp [K14221]
- tRNA-Cys: tRNA-Cys [K14222]
- tRNA-Gln-1: tRNA-Gln [K14223]
- tRNA-Gln-2: tRNA-Gln [K14223]
- tRNA-Gln-3: tRNA-Gln [K14223]
- tRNA-Gln-4: tRNA-Gln [K14223]
- tRNA-Glu-1: tRNA-Glu [K14224]
- tRNA-Glu-2: tRNA-Glu [K14224]
- tRNA-Glu-3: tRNA-Glu [K14224]
- tRNA-Glu-4: tRNA-Glu [K14224]
- tRNA-Gly-1: tRNA-Gly [K14225]
- tRNA-Gly-2: tRNA-Gly [K14225]
- tRNA-Gly-3: tRNA-Gly [K14225]
- tRNA-Gly-4: tRNA-Gly [K14225]
- tRNA-Gly-5: tRNA-Gly [K14225]
- tRNA-His: tRNA-His [K14226]
- tRNA-Ile-1: tRNA-Ile [K14227]
- tRNA-Ile-2: tRNA-Ile [K14227]
- tRNA-Leu-1: tRNA-Leu [K14228]
- tRNA-Leu-2: tRNA-Leu [K14228]
- tRNA-Leu-3: tRNA-Leu [K14228]
- tRNA-Leu-4: tRNA-Leu [K14228]
- tRNA-Leu-5: tRNA-Leu [K14228]
- tRNA-Leu-6: tRNA-Leu [K14228]
- tRNA-Leu-7: tRNA-Leu [K14228]
- tRNA-Lys-1: tRNA-Lys [K14229]
- tRNA-Lys-2: tRNA-Lys [K14229]
- tRNA-Lys-3: tRNA-Lys [K14229]
- tRNA-Met-1: tRNA-Met [K14230]
- tRNA-Met-2: tRNA-Met [K14230]
- tRNA-Met-3: tRNA-Met [K14230]
- tRNA-Met-4: tRNA-Met [K14230]
- tRNA-Phe-1: tRNA-Phe [K14231]
- tRNA-Phe-2: tRNA-Phe [K14231]
- tRNA-Pro-1: tRNA-Pro [K14232]
- tRNA-Pro-2: tRNA-Pro [K14232]
- tRNA-Pro-3: tRNA-Pro [K14232]
- tRNA-Ser-1: tRNA-Ser [K14233]
- tRNA-Ser-2: tRNA-Ser [K14233]
- tRNA-Ser-3: tRNA-Ser [K14233]
- tRNA-Ser-4: tRNA-Ser [K14233]
- tRNA-Ser-5: tRNA-Ser [K14233]
- tRNA-Thr-1: tRNA-Thr [K14234]
- tRNA-Thr-2: tRNA-Thr [K14234]
- tRNA-Thr-3: tRNA-Thr [K14234]
- tRNA-Thr-4: tRNA-Thr [K14234]
- tRNA-Trp: tRNA-Trp [K14235]
- tRNA-Tyr-1: tRNA-Tyr [K14236]
- tRNA-Tyr-2: tRNA-Tyr [K14236]
- tRNA-Val-1: tRNA-Val [K14237]
- tRNA-Val-2: tRNA-Val [K14237]
- tRNA-Val-3: tRNA-Val [K14237]
